Treponema pallidum UAB162xi

Carbohydrate-active enzymes of this genome, by CAZy family (locus or protein name [GenBank protein]).
Taxonomy ID: 160
Lineage: cellular organisms; Bacteria; Pseudomonadati; Spirochaetota; Spirochaetia; Treponematales; Treponemataceae; Treponema
Glycoside Hydrolases (GH) in 5 proteins; GlycosylTransferases (GT) in 5 proteins; Carbohydrate-Binding Modules (CBM) in 7 proteins

GH23 (1): KEA85_00210 [QUK73370.1]
GH23+CBM50+CBM50 (1): KEA85_03110 [QUK72973.1]
GH57 (2): KEA85_01775 [QUK73638.1]; KEA85_00760 [QUK73467.1]
GH63 (1): KEA85_04615 [QUK73240.1]
GT26 (1): KEA85_01410 [QUK73577.1]
GT28 (1): KEA85_02600 (MurG) [QUK73779.1]
GT51 (1): KEA85_03535 [QUK73045.1]
GT119 (2): KEA85_02480 (RodA) [QUK73762.1]; KEA85_01920 (FtsW) [QUK73664.1]
CBM50 (4): KEA85_01315 [QUK73562.1]; KEA85_03540 [QUK73831.1]; KEA85_00800 [QUK73475.1]; KEA85_00205 [QUK73369.1]
CBM50+CBM50 (2): KEA85_02195 [QUK73714.1]; KEA85_04295 [QUK73184.1]